EMBL GEMs Gilliamella apicola wkB1: Murein Recycling
Organism: Gilliamella apicola wkB1
27 reactions and 18 genes.
The model file names no subsystems; reactions are grouped by the subsystem or pathway that their identifiers have in BiGG, VMH, KEGG or MetaCyc, so a group may be only a fragment of its pathway.

- L-alanine-L-glutamate + H2O -> L-Alanine + L-Glutamate in the cytosol. L-alanyl-gamma-L-glutamate peptidase (EC 3.4.13.18), encoded by GAPWK_RS06880 [WP_025315518_1].
- H2O + Two disacharide linked murein units, tripeptide crosslinked tetrapeptide (A2pm->D-ala) (middle of chain) -> Two linked disacharide tetrapeptide and tripeptide murein units (uncrosslinked, middle of chain) in the periplasm. Murein D,D-endopeptidase (murein3px4p) (periplasm), encoded by dacB [WP_025316162_1].
- Two linked disacharide tetrapeptide and tripeptide murein units (uncrosslinked, middle of chain) -> N-Acetyl-D-glucosamine(anhydrous)N-Acetylmuramyl-tripeptide + N-Acetyl-D-glucosamine(anhydrous)N-Acetylmuramyl-tetrapeptide in the periplasm. Murein lytic transglycosylase (murein4p3p) (periplasm), encoded by sltY [WP_025314374_1] or mltC [WP_025314751_1] or mltB [WP_038517123_1] or GAPWK_RS07380 [WP_080692458_1] or WP_080692489.1.
- N-Acetyl-D-glucosamine(anhydrous)N-Acetylmuramyl-tripeptide + H2O -> L-alanine-D-glutamate-meso-2,6-diaminoheptanedioate + N-Acetyl-D-glucosamine(anhydrous)N-Acetylmuramic acid in the periplasm. N-Acetyl-D-glucosamine(anhydrous)N-Acetylmuramyl-tripeptide amidase (periplasm), encoded by GAPWK_RS14035 [WP_025316841_1] or WP_080692390.1.
- N-Acetyl-D-glucosamine(anhydrous)N-Acetylmuramic acid [periplasm] + H+ [periplasm] -> N-Acetyl-D-glucosamine(anhydrous)N-Acetylmuramic acid [cytosol] + H+ [cytosol]. GlcNAc-anhMurNAc transport in via proton symport (periplasm), encoded by GAPWK_RS03500 [WP_038517120_1].
- N-Acetyl-D-glucosamine(anhydrous)N-Acetylmuramic acid + H2O -> N-Acetyl-D-glucosamine + 1,6-anhydrous-N-Acetylmuramate in the cytosol. N-Acetyl-D-glucosamine(anhydrous)N-Acetylmuramyl beta -1,4-N-acetylglucosaminidase, encoded by nagZ [WP_025314970_1].
- N-Acetyl-D-glucosamine + ATP -> N-Acetyl-D-glucosamine 6-phosphate + ADP + H+ in the cytosol. N-acetylglucosamine kinase (EC 2.7.1.59), no gene assigned.
- 1,6-anhydrous-N-Acetylmuramate + ATP + H2O -> N-acetylmuramate 6-phosphate + ADP + H+ in the cytosol. 1,6-anhydrous-N-Acetylmuramate kinase, encoded by GAPWK_RS00065 [WP_025314270_1].
- N-Acetyl-D-glucosamine(anhydrous)N-Acetylmuramyl-tripeptide [periplasm] + H+ [periplasm] -> N-Acetyl-D-glucosamine(anhydrous)N-Acetylmuramyl-tripeptide [cytosol] + H+ [cytosol]. GlcNAc-anhMurNAc tripeptide transport in via proton symport (periplasm), encoded by GAPWK_RS03500 [WP_038517120_1].
- N-Acetyl-D-glucosamine(anhydrous)N-Acetylmuramyl-tripeptide + H2O -> L-alanine-D-glutamate-meso-2,6-diaminoheptanedioate + N-Acetyl-D-glucosamine(anhydrous)N-Acetylmuramic acid in the cytosol. N-Acetyl-D-glucosamine(anhydrous)N-Acetylmuramyl-tripeptide amidase, encoded by WP_080692430.1.
- L-alanine-D-glutamate-meso-2,6-diaminoheptanedioate + ATP + UDP-N-acetylmuramate -> ADP + H+ + Phosphate + UDP-N-acetylmuramoyl-L-alanyl-D-gamma-glutamyl-meso-2,6-diaminopimelate in the cytosol. UDP-N-acetylmuramate:L-alanyl-gamma-D-glutamyl-meso-diaminopimelate ligase, encoded by mpl [WP_025314574_1].
- N-Acetyl-D-glucosamine(anhydrous)N-Acetylmuramyl-tripeptide + H2O -> N-Acetyl-D-glucosamine + 1,6-anhydrous-N-Acetylmuramyl-tripeptide in the cytosol. N-Acetyl-D-glucosamine(anhydrous)N-Acetylmuramyl-tripeptide beta -1,4-N-acetylglucosaminidase, encoded by nagZ [WP_025314970_1].
- 1,6-anhydrous-N-Acetylmuramyl-tripeptide + H2O -> L-alanine-D-glutamate-meso-2,6-diaminoheptanedioate + 1,6-anhydrous-N-Acetylmuramate in the cytosol. Anhydrous-N-Acetylmuramyl-tripeptide amidase, encoded by WP_080692430.1.
- N-Acetyl-D-glucosamine(anhydrous)N-Acetylmuramyl-tetrapeptide + H2O -> L-alanine-D-glutamate-meso-2,6-diaminoheptanedioate-D-alanine + N-Acetyl-D-glucosamine(anhydrous)N-Acetylmuramic acid in the periplasm. N-Acetyl-D-glucosamine(anhydrous)N-Acetylmuramyl-tetrapeptide amidase (periplasm), encoded by GAPWK_RS14035 [WP_025316841_1] or WP_080692390.1.
- N-Acetyl-D-glucosamine(anhydrous)N-Acetylmuramyl-tetrapeptide [periplasm] + H+ [periplasm] -> N-Acetyl-D-glucosamine(anhydrous)N-Acetylmuramyl-tetrapeptide [cytosol] + H+ [cytosol]. GlcNAc-anhMurNAc tetrapeptide transport in via proton symport (periplasm), encoded by GAPWK_RS03500 [WP_038517120_1].
- N-Acetyl-D-glucosamine(anhydrous)N-Acetylmuramyl-tetrapeptide + H2O -> L-alanine-D-glutamate-meso-2,6-diaminoheptanedioate-D-alanine + N-Acetyl-D-glucosamine(anhydrous)N-Acetylmuramic acid in the cytosol. N-Acetyl-D-glucosamine(anhydrous)N-Acetylmuramyl-tetrapeptide amidase, encoded by WP_080692430.1.
- L-alanine-D-glutamate-meso-2,6-diaminoheptanedioate-D-alanine + ATP + UDP-N-acetylmuramate -> ADP + H+ + Phosphate + UDP-N-acetylmuramoyl-L-alanyl-D-gamma-glutamyl-meso-2,6-diaminopimelate-D-alanine in the cytosol. UDP-N-acetylmuramate:L-alanyl-gamma-D-glutamyl-meso-diaminopimelate-D-alanine ligase, encoded by mpl [WP_025314574_1].
- H2O + UDP-N-acetylmuramoyl-L-alanyl-D-gamma-glutamyl-meso-2,6-diaminopimelate-D-alanine -> D-Alanine + UDP-N-acetylmuramoyl-L-alanyl-D-gamma-glutamyl-meso-2,6-diaminopimelate in the cytosol. UDP-N-acetylmuramoyl-L-alanyl-D-gamma-glutamyl-meso-2,6-diaminopimelate-D-alanine L,D-carboxypeptidase, no gene assigned.
- N-Acetyl-D-glucosamine(anhydrous)N-Acetylmuramyl-tetrapeptide + H2O -> N-Acetyl-D-glucosamine + 1,6-anhydrous-N-Acetylmuramyl-tetrapeptide in the cytosol. N-Acetyl-D-glucosamine(anhydrous)N-Acetylmuramyl-tetrapeptide beta -1,4-N-acetylglucosaminidase, encoded by nagZ [WP_025314970_1].
- 1,6-anhydrous-N-Acetylmuramyl-tetrapeptide + H2O -> L-alanine-D-glutamate-meso-2,6-diaminoheptanedioate-D-alanine + 1,6-anhydrous-N-Acetylmuramate in the cytosol. Anhydrous-N-Acetylmuramyl-tetrapeptide amidase, encoded by WP_080692430.1.
- H2O + Two disacharide linked murein units, pentapeptide crosslinked tetrapeptide (A2pm->D-ala) (middle of chain) -> Two linked disacharide pentapeptide and tetrapeptide murein units (uncrosslinked, middle of chain) in the periplasm. Murein D,D-endopeptidase (murein5px4p) (periplasm), encoded by dacB [WP_025316162_1].
- H2O + Three disacharide linked murein units (tetrapeptide crosslinked tetrapeptide (A2pm->D-ala) & tetrapeptide corsslinked tetrapeptide (A2pm->D-ala)) (middle of chain) -> Three disacharide linked murein units (tetrapeptide crosslinked tetrapeptide (A2pm->D-ala), one uncrosslinked tetrapaptide) (middle of chain) in the periplasm. Murein D,D-endopeptidase (murein4px4px4p) (periplasm), encoded by dacB [WP_025316162_1].
- Three disacharide linked murein units (tetrapeptide crosslinked tetrapeptide (A2pm->D-ala), one uncrosslinked tetrapaptide) (middle of chain) -> N-Acetyl-D-glucosamine(anhydrous)N-Acetylmuramyl-tetrapeptide + Two disacharide linked murein units, tetrapeptide corsslinked tetrapeptide (A2pm->D-ala) (middle of chain) in the periplasm. Murein lytic transglycosylase (murein4px4p4p) (periplasm), encoded by sltY [WP_025314374_1] or mltC [WP_025314751_1] or mltB [WP_038517123_1] or GAPWK_RS07380 [WP_080692458_1] or WP_080692489.1.
- H2O + Two disacharide linked murein units, tetrapeptide corsslinked tetrapeptide (A2pm->D-ala) (middle of chain) -> Two linked disacharide tetrapeptide murein units (uncrosslinked, middle of chain) in the periplasm. Murein D,D-endopeptidase (murein4px4p) (periplasm), encoded by dacB [WP_025316162_1].
- Two linked disacharide tetrapeptide murein units (uncrosslinked, middle of chain) -> 2 N-Acetyl-D-glucosamine(anhydrous)N-Acetylmuramyl-tetrapeptide in the periplasm. Murein lytic transglycosylase (murein4p4p) (periplasm), encoded by sltY [WP_025314374_1] or mltC [WP_025314751_1] or mltB [WP_038517123_1] or GAPWK_RS07380 [WP_080692458_1] or WP_080692489.1.
- H2O + Two disacharide linked murein units, pentapeptide corsslinked tripeptide (A2pm->A2pm) (middle of chain) -> Two linked disacharide pentapeptide and tripeptide murein units (uncrosslinked, middle of chain) in the periplasm. Murein L,D-endopeptidase (murein5px3p) (periplasm), encoded by envC [WP_025314559_1] or bepA [WP_025314567_1] or sppA [WP_025316393_1] or mepM [WP_025316489_1].
- Two linked disacharide tripeptide murein units (uncrosslinked, middle of chain) -> 2 N-Acetyl-D-glucosamine(anhydrous)N-Acetylmuramyl-tripeptide in the periplasm. Murein lytic transglycosylase (murein3p3p) (periplasm), encoded by sltY [WP_025314374_1] or mltC [WP_025314751_1] or mltB [WP_038517123_1] or GAPWK_RS07380 [WP_080692458_1] or WP_080692489.1.

Genes: WP_080692430.1, GAPWK_RS14035, WP_080692390.1, nagZ, GAPWK_RS03500, GAPWK_RS00065, GAPWK_RS06880, dacB, envC, bepA, sppA, mepM, sltY, mltC, mltB, GAPWK_RS07380, WP_080692489.1, mpl